Pathway: Propanoate metabolism - Caenorhabditis remanei (nematode)
KEGG pathway crq00640
Organism: Caenorhabditis remanei (nematode) (Eukaryotes > Animals > other Ecdysozoa > Nematodes)
Derived from the reference map by orthology, which does not show that the pathway is active here.
Class: Metabolism > Carbohydrate metabolism

## Propanoyl-CoA metabolism, propanoyl-CoA => succinyl-CoA (module M00741, complete in this genome)
Step 1: Propanoyl-CoA => (S)-Methylmalonyl-CoA. ATP + Propanoyl-CoA + HCO3- <=> ADP + Orthophosphate + (S)-Methylmalonyl-CoA (R01859, EC 6.4.1.3). Catalysed by propionyl-CoA carboxylase alpha subunit: GCK72_024820; propionyl-CoA carboxylase beta subunit: GCK72_024026.
Step 2: (S)-Methylmalonyl-CoA <=> (R)-Methylmalonyl-CoA. (R)-Methylmalonyl-CoA <=> (S)-Methylmalonyl-CoA (R02765, EC 5.1.99.1). Catalysed by methylmalonyl-CoA/ethylmalonyl-CoA epimerase: GCK72_000972, GCK72_000089.
Step 3: (R)-Methylmalonyl-CoA <=> Succinyl-CoA (R00833, EC 5.4.99.2). Catalysed by methylmalonyl-CoA mutase: GCK72_008817.

## Malonate semialdehyde pathway, propanoyl-CoA => acetyl-CoA (module M00013, partly present)
Step 1: Propanoyl-CoA <=> Propenoyl-CoA. Propanoyl-CoA + Oxygen <=> Propenoyl-CoA + Hydrogen peroxide (R12356, EC 1.3.3.6). Catalysed by acyl-CoA oxidase: GCK72_003415, GCK72_009471, GCK72_013669, GCK72_003416, GCK72_003417, GCK72_003418, GCK72_021981, GCK72_023352.
Step 2: Propenoyl-CoA <=> 3-Hydroxypropionyl-CoA. 3-Hydroxypropionyl-CoA <=> Propenoyl-CoA + H2O (R03045, EC 4.2.1.17). Catalysed by enoyl-CoA hydratase: GCK72_001474, GCK72_009505; enoyl-CoA hydratase / long-chain 3-hydroxyacyl-CoA dehydrogenase: GCK72_002699.
Step 3: 3-Hydroxypropionyl-CoA => 3-Hydroxypropanoate. 3-Hydroxypropanoate + CoA <=> 3-Hydroxypropionyl-CoA + H2O (R03158, EC 3.1.2.4). Catalysed by 3-hydroxyisobutyryl-CoA hydrolase: GCK72_010565.
Step 4: 3-Hydroxypropanoate <=> 3-Oxopropanoate. Reaction R01608. No gene is listed for this step.
Step 5: 3-Oxopropanoate => Acetyl-CoA. 3-Oxopropanoate + CoA + NAD+ <=> Acetyl-CoA + CO2 + NADH + H+ (R00705, EC 1.2.1.18, 1.2.1.27). Catalysed by malonate-semialdehyde dehydrogenase (acetylating) / methylmalonate-semialdehyde dehydrogenase: GCK72_005567. Alternatively: 3-Oxopropanoate + CoA + NADP+ <=> Acetyl-CoA + CO2 + NADPH + H+ (R00706, EC 1.2.1.18). Catalysed by malonate-semialdehyde dehydrogenase (acetylating) / methylmalonate-semialdehyde dehydrogenase: GCK72_005567.

## Further reactions
- Propanoyl-CoA <=> Propionyladenylate. Propionyladenylate + CoA <=> AMP + Propanoyl-CoA (R00926, EC 6.2.1.1). Catalysed by acetyl-CoA synthetase: GCK72_008806.
- Propionyladenylate <=> Propanoate. ATP + Propanoate <=> Diphosphate + Propionyladenylate (R01354, EC 6.2.1.1). Catalysed by acetyl-CoA synthetase: GCK72_008806.
- Thiamin diphosphate + 2-Oxobutanoate => 2-(alpha-Hydroxypropyl)thiamine diphosphate. 2-Oxobutanoate + Thiamin diphosphate <=> 2-(alpha-Hydroxypropyl)thiamine diphosphate + CO2 (R10996, EC 1.2.4.4). Catalysed by 2-oxoisovalerate dehydrogenase E1 component subunit alpha: GCK72_010954; 2-oxoisovalerate dehydrogenase E1 component subunit beta: GCK72_000025.
- 2-(alpha-Hydroxypropyl)thiamine diphosphate + Enzyme N6-(lipoyl)lysine <=> Enzyme N6-(S-propyldihydrolipoyl)lysine + Thiamin diphosphate (R10997, EC 1.2.4.4). Catalysed by 2-oxoisovalerate dehydrogenase E1 component subunit alpha: GCK72_010954; 2-oxoisovalerate dehydrogenase E1 component subunit beta: GCK72_000025.
- Enzyme N6-(S-propyldihydrolipoyl)lysine => Enzyme N6-(dihydrolipoyl)lysine + Propanoyl-CoA. Propanoyl-CoA + Enzyme N6-(dihydrolipoyl)lysine <=> CoA + Enzyme N6-(S-propyldihydrolipoyl)lysine (R10998, EC 2.3.1.168). Catalysed by 2-oxoisovalerate dehydrogenase E2 component (dihydrolipoyl transacylase): GCK72_005676.
- Enzyme N6-(dihydrolipoyl)lysine => Enzyme N6-(lipoyl)lysine. Enzyme N6-(dihydrolipoyl)lysine + NAD+ <=> Enzyme N6-(lipoyl)lysine + NADH + H+ (R07618, EC 1.8.1.4). Catalysed by dihydrolipoyl dehydrogenase: GCK72_012970.
- beta-Alanine <=> 3-Oxopropanoate. beta-Alanine + 2-Oxoglutarate <=> 3-Oxopropanoate + L-Glutamate (R00908, EC 2.6.1.19). Catalysed by 4-aminobutyrate aminotransferase / (S)-3-amino-2-methylpropionate transaminase: GCK72_014363.
- Acetyl-CoA => Malonyl-CoA. ATP + Acetyl-CoA + HCO3- <=> ADP + Orthophosphate + Malonyl-CoA (R00742, EC 6.4.1.2). Catalysed by acetyl-CoA carboxylase / biotin carboxylase 1: GCK72_025538.
- Malonyl-CoA => Acetyl-CoA. Malonyl-CoA <=> Acetyl-CoA + CO2 (R00233, EC 4.1.1.9). Catalysed by malonyl-CoA decarboxylase: GCK72_010078.
- (S)-Methylmalonyl-CoA => Propanoyl-CoA. (S)-Methylmalonyl-CoA <=> Propanoyl-CoA + CO2 (R00923, EC 4.1.1.-). Catalysed by ethylmalonyl-CoA/methylmalonyl-CoA decarboxylase: GCK72_002184.
- (S)-Methylmalonate semialdehyde => Propanoyl-CoA. (S)-Methylmalonate semialdehyde + CoA + NAD+ <=> Propanoyl-CoA + CO2 + NADH + H+ (R00935, EC 1.2.1.27). Catalysed by malonate-semialdehyde dehydrogenase (acetylating) / methylmalonate-semialdehyde dehydrogenase: GCK72_005567.
- Succinate <=> Succinyl-CoA. GTP + Succinate + CoA <=> GDP + Orthophosphate + Succinyl-CoA (R00432, EC 6.2.1.4). Catalysed by succinyl-CoA synthetase alpha subunit: GCK72_025646, GCK72_010993; succinyl-CoA synthetase beta subunit: GCK72_012045, GCK72_023665, GCK72_012058.
- 2-Hydroxybutanoic acid <=> 2-Oxobutanoate. 2-Hydroxybutanoic acid + NAD+ <=> 2-Oxobutanoate + NADH + H+ (R01000, EC 1.1.1.27). Catalysed by L-lactate dehydrogenase: GCK72_005569.

## Modules complete in this genome
- Propanoyl-CoA metabolism, propanoyl-CoA => succinyl-CoA (M00741)
